L-leucine degradation in Colletotrichum trifolii

Class: Amino-acid degradation. Proteins placed by automatic annotation (unreviewed entries).

Sub-pathway: (S)-3-hydroxy-3-methylglutaryl-CoA from 3-isovaleryl-CoA
Step 2 of 3: methylcrotonoyl-CoA carboxylase (EC 6.4.1.4). Genes: CTRI78_v004822 (A0A4R8RG49)
  3-methylbut-2-enoyl-CoA + hydrogencarbonate + ATP = 3-methyl-(2E)-glutaconyl-CoA + ADP + phosphate + H(+) [RHEA:13589]
